RNA polymerase - Cyanobacterium endosymbiont of Rhopalodia gibberula
KEGG pathway cer03020
Organism: Cyanobacterium endosymbiont of Rhopalodia gibberula (Prokaryotes > Bacteria > Cyanobacteriota > unclassified Cyanobacteria)
Derived from the reference map by orthology, which does not show that the pathway is active here.
Class: Genetic Information Processing > Transcription

Genes
* rpoB (RGRSB_0357): DNA-directed RNA polymerase subunit beta [K03043; EC 2.7.7.6]
* rpoC2 (RGRSB_0358): DNA-directed RNA polymerase subunit beta' [K03046; EC 2.7.7.6]
* rpoC1 (RGRSB_1361): DNA-directed RNA polymerase subunit gamma [K03046; EC 2.7.7.6]
* rpoA (RGRSB_0483): DNA-directed RNA polymerase subunit alpha [K03040; EC 2.7.7.6]
* RGRSB_0121: DNA-directed RNA polymerase subunit omega [K03060; EC 2.7.7.6]
